One subsystem of AGORA2 Prevotella copri CB7 DSM 18205, a genome-scale metabolic model of Prevotella copri CB7 DSM 18205, version 2.01: 21 reactions and 24 genes.
Reactions are grouped by the subsystem they have in other AGORA2 strains.

reaction | equation | compartment | EC | gene rule | PMID
dihydroxy-acid dehydratase (2,3-dihydroxy-3-methylbutanoate) | (R)-2,3-Dihydroxy-3-methylbutanoate => 3-methyl-2-oxobutanoate + H2O | cytoplasm | 4.2.1.9 | 537011.5.peg.1327 or 537011.5.peg.3669 | -
3-methyl-2-oxobutanoate synthase | 3-Carboxy-3-hydroxy-4-methylpentanoate + CoA + H+ <=> 3-methyl-2-oxobutanoate + Acetyl-CoA + H2O | cytoplasm | 2.3.3.13, 4.1.3.12 | 537011.5.peg.2585 or 537011.5.peg.3208 | -
Valine Transaminase | 2-Oxoglutarate + L-valine <=> 3-methyl-2-oxobutanoate + L-glutamate | cytoplasm | 2.6.1.42, 2.6.1.6 | 537011.5.peg.5192 or 537011.5.peg.536 | -
Isoleucine Transaminase | 2-Oxoglutarate + L-isoleucine <=> 3-methyl-2-oxopentanoate + L-glutamate | cytoplasm | 2.6.1.42 | 537011.5.peg.5192 or 537011.5.peg.536 | -
Leucine Transaminase | 2-Oxoglutarate + L-leucine <=> 4-methyl-2-oxopentanoate + L-glutamate | cytoplasm | 2.6.1.42, 2.6.1.6, 2.6.1.67 | 537011.5.536.peg or 537011.5.5192.peg | -
citramalate synthase | Acetyl-CoA + H2O + Pyruvate => (R)-2-Methylmalate + CoA + H+ | cytoplasm | - | 537011.5.peg.2582 or 537011.5.peg.3205 | -
3-isopropylmalate dehydrogenase (EC 1.1.1.85) | 3-Carboxy-2-hydroxy-4-methylpentanoate + NAD+ <=> 3-Carboxy-4-methyl-2-oxopentanoate + H+ + NADH | cytoplasm | 1.1.1.85 | 537011.5.peg.2581 or 537011.5.peg.3204 | -
2-Oxo-4-methyl-3-carboxypentanoate decarboxylation | 3-Carboxy-4-methyl-2-oxopentanoate + H+ => 4-methyl-2-oxopentanoate + CO2 | cytoplasm | 1.1.1.85 | - | -
3-isopropylmalate dehydratase | 3-Carboxy-2-hydroxy-4-methylpentanoate <=> 2-Isopropylmaleate + H2O | cytoplasm | 4.2.1.33 | (537011.5.peg.2583 and 537011.5.peg.2584) or (537011.5.peg.3206 and 537011.5.peg.3207) | -
2-isopropylmalate hydratase | 2-Isopropylmaleate + H2O <=> 3-Carboxy-3-hydroxy-4-methylpentanoate | cytoplasm | 4.2.1.33 | (537011.5.peg.2583 and 537011.5.peg.2584) or (537011.5.peg.3206 and 537011.5.peg.3207) | -
ketol-acid reductoisomerase (2,3-dihydroxy-3-methylbutanoate) | (R)-2,3-Dihydroxy-3-methylbutanoate + NADP+ <=> (S)-2-Acetolactate + H+ + NADPH | cytoplasm | 1.1.1.86 | 537011.5.peg.1331 or 537011.5.peg.3673 | -
2-Acetolactate pyruvate-lyase (carboxylating) | (S)-2-Acetolactate + Thiamine diphosphate <=> Hydroxy ethyl Thiamin diphosphate + Pyruvate | cytoplasm | 2.2.1.6 | (537011.5.peg.1328 and 537011.5.peg.1329) or (537011.5.peg.3670 and 537011.5.peg.3671) | -
(S)-2-Aceto-2-hydroxybutanoate pyruvate-lyase (carboxylating) | 2-Oxobutanoate + Hydroxy ethyl Thiamin diphosphate <=> (S)-2-Aceto-2-hydroxybutanoate + Thiamine diphosphate | cytoplasm | 2.2.1.6 | (537011.5.peg.1328 and 537011.5.peg.1329) or (537011.5.peg.3670 and 537011.5.peg.3671) | -
(S)-2-Aceto-2-hydroxybutanoate isomerase | (S)-2-Aceto-2-hydroxybutanoate <=> (R)-3-Hydroxy-3-methyl-2-oxopentanoate | cytoplasm | 1.1.1.86, 5.4.99.3 | 537011.5.peg.1331 or 537011.5.peg.3673 | -
(R)-2,3-Dihydroxy-3-methylpentanoate:NADP+ oxidoreductase | (R)-2,3-Dihydroxy-3-methylpentanoate + NADP+ <=> (R)-3-Hydroxy-3-methyl-2-oxopentanoate + H+ + NADPH | cytoplasm | 1.1.1.86 | 537011.5.peg.1331 or 537011.5.peg.3673 | -
ketol-acid reductoisomerase (2-Acetolactate) | (S)-2-Aceto-2-hydroxybutanoate + H+ + NADPH <=> (R)-2,3-Dihydroxy-3-methylpentanoate + NADP+ | cytoplasm | 1.1.1.86 | 537011.5.peg.1331 or 537011.5.peg.3673 | -
Dihydroxy-acid dehydratase (2,3-dihydroxy-3-methylpentanoate) | (R)-2,3-Dihydroxy-3-methylpentanoate => 3-methyl-2-oxopentanoate + H2O | cytoplasm | 4.2.1.9 | 537011.5.peg.1327 or 537011.5.peg.3669 | -
pyruvatethiamin diphosphate acetaldehydetransferase | H+ + Pyruvate + Thiamine diphosphate => CO2 + Hydroxy ethyl Thiamin diphosphate | cytoplasm | 2.2.1.6 | (537011.5.peg.1328 and 537011.5.peg.1329) or (537011.5.peg.3670 and 537011.5.peg.3671) | -
(S)-2-Acetolactate isomerase | (S)-2-Acetolactate <=> 2-Oxo-3-hydroxyisovalerate | cytoplasm | 5.4.99.3, 1.1.1.86 | 537011.5.peg.1331 or 537011.5.peg.3673 | -
ketol-acid reductoisomerase (2,3-dihydroxy-3-methylbutanoate) | (R)-2,3-Dihydroxy-3-methylbutanoate + NADP+ <=> 2-Oxo-3-hydroxyisovalerate + H+ + NADPH | cytoplasm | 1.1.1.86 | 537011.5.peg.1331 or 537011.5.peg.3673 | -
Methylmalonyl Coenzyme A Decarboxylase | H+ + (S)-methylmalonyl-CoA(5-) => CO2 + Propanoyl-CoA | cytoplasm | 4.1.1.9 | 537011.5.peg.2395 or 537011.5.peg.3269 | -

Subsystem: Valine, leucine, and isoleucine metabolism